MapMan bin: Cellular respiration > tricarboxylic acid cycle > isocitrate dehydrogenase heterodimer
Species: Hordeum vulgare
Database: MapMan bin assignment (PLAZA 5.0)
Identifier: 2.3.3
Parent bin: Cellular respiration > tricarboxylic acid cycle
Child terms with annotated genes: Cellular respiration > tricarboxylic acid cycle > isocitrate dehydrogenase heterodimer > catalytic component (2); Cellular respiration > tricarboxylic acid cycle > isocitrate dehydrogenase heterodimer > regulatory component (2)

Cellular respiration > tricarboxylic acid cycle > isocitrate dehydrogenase heterodimer > catalytic component (2):
Horvu_MOREX_2H01G742100 Horvu_MOREX_6H01G293400

Cellular respiration > tricarboxylic acid cycle > isocitrate dehydrogenase heterodimer > regulatory component (2):
Horvu_MOREX_2H01G498300, Horvu_MOREX_6H01G316000
